Pentose phosphate pathway - Azospirillum doebereinerae
KEGG pathway adj00030
Organism: Azospirillum doebereinerae (Prokaryotes > Bacteria > Alphaproteobacteria > Azospirillum)
Derived from the reference map by orthology, which does not show that the pathway is active here.
Class: Metabolism > Carbohydrate metabolism

Pentose phosphate pathway, non-oxidative phase, fructose-6P => ribose-5P (module M00007, complete in this genome):
1. D-Fructose 6-phosphate + D-Glyceraldehyde 3-phosphate <=> D-Erythrose 4-phosphate + D-Xylulose 5-phosphate (R01067, EC 2.2.1.1). Catalysed by transketolase: tkt (ACIU1J_02615), tkt (ACIU1J_25725), ACIU1J_25760, ACIU1J_25765.
2. D-Erythrose 4-phosphate + D-Fructose 6-phosphate <=> Sedoheptulose 7-phosphate + D-Glyceraldehyde 3-phosphate. Sedoheptulose 7-phosphate + D-Glyceraldehyde 3-phosphate <=> D-Erythrose 4-phosphate + D-Fructose 6-phosphate (R08575, EC 2.2.1.2). Catalysed by transaldolase: fsa (ACIU1J_00510).
3. Sedoheptulose 7-phosphate + D-Glyceraldehyde 3-phosphate <=> D-Ribose 5-phosphate + D-Xylulose 5-phosphate (R01641, EC 2.2.1.1). Catalysed by transketolase: tkt, ACIU1J_25760, ACIU1J_25765.
4. D-Xylulose 5-phosphate <=> D-Ribulose 5-phosphate. D-Ribulose 5-phosphate <=> D-Xylulose 5-phosphate (R01529, EC 5.1.3.1). Catalysed by ribulose-phosphate 3-epimerase: rpe (ACIU1J_03025).
5. D-Ribulose 5-phosphate <=> D-Ribose 5-phosphate. D-Ribose 5-phosphate <=> D-Ribulose 5-phosphate (R01056, EC 5.3.1.6). Catalysed by ribose 5-phosphate isomerase B: rpiB (ACIU1J_06915).

Pentose phosphate pathway (Pentose phosphate cycle) (module M00004, partly present):
1. beta-D-Glucose 6-phosphate => D-Glucono-1,5-lactone 6-phosphate. Reaction R02736 or R10907. No gene is listed for this step.
2. D-Glucono-1,5-lactone 6-phosphate => 6-Phospho-D-gluconate. Reaction R02035. No gene is listed for this step.
3. 6-Phospho-D-gluconate => D-Ribulose 5-phosphate. Reaction R01528 or R10221. No gene is listed for this step.
4. D-Ribulose 5-phosphate <=> D-Xylulose 5-phosphate. Reaction R01529 (rpe), as in step 4 of module M00007.
5. From the product of step 3: D-Ribulose 5-phosphate <=> D-Ribose 5-phosphate. Reaction R01056 (rpiB), as in step 5 of module M00007.
6. D-Ribose 5-phosphate + D-Xylulose 5-phosphate <=> Sedoheptulose 7-phosphate + D-Glyceraldehyde 3-phosphate. Reaction R01641 (tkt, ACIU1J_25760, ACIU1J_25765), as in step 3 of module M00007.
7. Sedoheptulose 7-phosphate + D-Glyceraldehyde 3-phosphate <=> D-Erythrose 4-phosphate + D-Fructose 6-phosphate. Reaction R08575 (fsa), as in step 2 of module M00007.
8. D-Erythrose 4-phosphate + D-Xylulose 5-phosphate <=> D-Fructose 6-phosphate + D-Glyceraldehyde 3-phosphate. Reaction R01067 (tkt, ACIU1J_25760, ACIU1J_25765), as in step 1 of module M00007.
9. D-Fructose 6-phosphate <=> alpha-D-Glucose 6-phosphate. alpha-D-Glucose 6-phosphate <=> D-Fructose 6-phosphate (R13199, EC 5.3.1.9). Catalysed by glucose-6-phosphate isomerase: pgi (ACIU1J_01470).
10. alpha-D-Glucose 6-phosphate <=> beta-D-Glucose 6-phosphate (R02739, EC 5.3.1.9). Catalysed by glucose-6-phosphate isomerase: pgi.

Entner-Doudoroff pathway, glucose-6P => glyceraldehyde-3P + pyruvate (module M00008, partly present):
1. beta-D-Glucose 6-phosphate => D-Glucono-1,5-lactone 6-phosphate. Reaction R02736. No gene is listed for this step.
2. D-Glucono-1,5-lactone 6-phosphate => 6-Phospho-D-gluconate. Reaction R02035. No gene is listed for this step.
3. 6-Phospho-D-gluconate => 2-Dehydro-3-deoxy-6-phospho-D-gluconate. 6-Phospho-D-gluconate <=> 2-Dehydro-3-deoxy-6-phospho-D-gluconate + H2O (R02036, EC 4.2.1.12). Catalysed by phosphogluconate dehydratase: edd (ACIU1J_15475).
4. 2-Dehydro-3-deoxy-6-phospho-D-gluconate <=> D-Glyceraldehyde 3-phosphate + Pyruvate (R05605, EC 4.1.2.14). Catalysed by 2-dehydro-3-deoxyphosphogluconate aldolase / (4S)-4-hydroxy-2-oxoglutarate aldolase: ACIU1J_21050, eda (ACIU1J_27025).

Further reactions:
  D-Fructose 1,6-bisphosphate <=> D-Glyceraldehyde 3-phosphate. D-Fructose 1,6-bisphosphate <=> Glycerone phosphate + D-Glyceraldehyde 3-phosphate (R01068, EC 4.1.2.13). Catalysed by fructose-bisphosphate aldolase, class I: ACIU1J_02575.
  D-Ribose 5-phosphate <=> 5-Phospho-alpha-D-ribose 1-diphosphate. ATP + D-Ribose 5-phosphate <=> AMP + 5-Phospho-alpha-D-ribose 1-diphosphate (R01049, EC 2.7.6.1). Catalysed by ribose-phosphate pyrophosphokinase: ACIU1J_13990, prs (ACIU1J_21750).
  2-Dehydro-3-deoxy-D-gluconate => 2-Dehydro-3-deoxy-6-phospho-D-gluconate. ATP + 2-Dehydro-3-deoxy-D-gluconate <=> ADP + 2-Dehydro-3-deoxy-6-phospho-D-gluconate (R01541, EC 2.7.1.45). Catalysed by 2-dehydro-3-deoxygluconokinase: ACIU1J_20990, ACIU1J_27135.
  D-Fructose 1,6-bisphosphate => D-Fructose 6-phosphate. D-Fructose 1,6-bisphosphate + H2O <=> D-Fructose 6-phosphate + Orthophosphate (R00762, EC 3.1.3.11). Catalysed by fructose-1,6-bisphosphatase II / sedoheptulose-1,7-bisphosphatase: glpX (ACIU1J_19045).
  alpha-D-Glucose 6-phosphate <=> beta-D-Fructose 6-phosphate (R02740, EC 5.3.1.9). Catalysed by glucose-6-phosphate isomerase: pgi.
  D-Gluconic acid => 6-Phospho-D-gluconate. ATP + D-Gluconic acid <=> ADP + 6-Phospho-D-gluconate (R01737, EC 2.7.1.12). Catalysed by gluconokinase: ACIU1J_29120.
  D-Glycerate => 2-Phospho-D-glycerate. D-Glycerate + ATP <=> 2-Phospho-D-glycerate + ADP (R08572, EC 2.7.1.165). Catalysed by glycerate 2-kinase: ACIU1J_28360.
  D-Glucose => D-Glucono-1,5-lactone. D-Glucose + Quinone <=> D-Glucono-1,5-lactone + Hydroquinone (R00305, EC 1.1.5.9). Catalysed by glucose dehydrogenase: ACIU1J_22185.
  beta-D-Glucose <=> D-Glucono-1,5-lactone. beta-D-Glucose + NAD+ <=> D-Glucono-1,5-lactone + NADH + H+ (R01520, EC 1.1.1.47). Catalysed by glucose 1-dehydrogenase: ACIU1J_29330.
  beta-D-Glucose <=> D-Glucono-1,5-lactone. beta-D-Glucose + NADP+ <=> D-Glucono-1,5-lactone + NADPH + H+ (R01521, EC 1.1.1.47). Catalysed by glucose 1-dehydrogenase: ACIU1J_29330.
  2-Deoxy-D-ribose 5-phosphate <=> D-Glyceraldehyde 3-phosphate. 2-Deoxy-D-ribose 5-phosphate <=> D-Glyceraldehyde 3-phosphate + Acetaldehyde (R01066, EC 4.1.2.4). Catalysed by deoxyribose-phosphate aldolase: deoC (ACIU1J_17625).

Modules complete in this genome:
  Glucuronate degradation, glucuronate => pyruvate + glyceraldehyde-3P (M00061)
  PRPP biosynthesis, ribose-5P => PRPP (M00005)
  Pentose phosphate pathway, non-oxidative phase, fructose-6P => ribose-5P (M00007)
